Pathway: Phosphonate and phosphinate metabolism - Orcinus orca (killer whale)
KEGG pathway oor00440
Organism: Orcinus orca (killer whale) (Eukaryotes > Animals > Mammals > Artiodactyla)
The steps and any description are KEGG's general ones. This genome's genes are matched to them by orthology.
Class: Metabolism > Metabolism of other amino acids

Reactions
  2-Aminoethylphosphonate => CMP-2-aminoethylphosphonate. CTP + 2-Aminoethylphosphonate <=> Diphosphate + CMP-2-aminoethylphosphonate (R04247, EC 2.7.7.14). Catalysed by ethanolamine-phosphate cytidylyltransferase: PCYT2 (101276023).
  CMP-2-aminoethylphosphonate => Diacylglyceryl-2-aminoethylphosphonate. CMP-2-aminoethylphosphonate + 1,2-Diacyl-sn-glycerol <=> CMP + Diacylglyceryl-2-aminoethylphosphonate (R04920, EC 2.7.8.1). Catalysed by ethanolaminephosphotransferase: 101286679, SELENOI (101287625); choline/ethanolamine phosphotransferase: CEPT1 (101285127).
  N-Trimethyl-2-aminoethylphosphonate => CMP-N-trimethyl-2-aminoethylphosphonate. CTP + N-Trimethyl-2-aminoethylphosphonate <=> Diphosphate + CMP-N-trimethyl-2-aminoethylphosphonate (R02590, EC 2.7.7.15). Catalysed by choline-phosphate cytidylyltransferase: PCYT1A (101274783), PCYT1B (101289130).
  CMP-N-trimethyl-2-aminoethylphosphonate => Diacylglyceryl-N-trimethyl-2-aminoethylphosphonate. CMP-N-trimethyl-2-aminoethylphosphonate + 1,2-Diacyl-sn-glycerol <=> CMP + Diacylglyceryl-N-trimethyl-2-aminoethylphosphonate (R04922, EC 2.7.8.2). Catalysed by diacylglycerol cholinephosphotransferase: CHPT1 (101272174); choline/ethanolamine phosphotransferase: CEPT1.
